Glycerolipid metabolism in unclassified Clostridiales 6 (metagenomic species pangenome msp_1032)
Subsystem of Gut microbiome atlas model msp_1032, a genome-scale metabolic model of unclassified Clostridiales 6 (metagenomic species pangenome msp_1032). It holds 10 reactions.
The model file names no subsystems; reactions are grouped by the subsystem or pathway that their identifiers have in BiGG, VMH, KEGG or MetaCyc, so a group may be only a fragment of its pathway.

- NADH + H+ + D-Glyceraldehyde → NAD + Glycerol in the cytosol. Glycerol:NAD+ oxidoreductase (EC 1.1.1.1, 1.1.1.2, 1.1.1.21, 1.1.1.72), no gene assigned.
- NADPH + H+ + D-Glyceraldehyde → NADP + Glycerol in the cytosol. Glycerol:NADP+ oxidoreductase (EC 1.1.1.1, 1.1.1.2, 1.1.1.21, 1.1.1.72), no gene assigned.
- H2O + NAD + D-Glyceraldehyde → NADH + 2 H+ + Glycerate in the cytosol. D-Glyceraldehyde:NAD+ oxidoreductase (EC 1.2.1.3), no gene assigned.
- NADH + H+ + 3-Hydroxypropanal → NAD + 1,3-Propanediol in the cytosol. propane-1,3-diol:NAD+ 1-oxidoreductase (EC 1.1.1.202), no gene assigned.
- Glycerol-3-phosphate + Acyl-CoA → CoA + 1-Acyl-sn-glycerol 3-phosphate in the cytosol. acyl-CoA:sn-glycerol-3-phosphate 1-O-acyltransferase (EC 2.3.1.15), no gene assigned.
- 1-Acyl-sn-glycerol 3-phosphate + Acyl-CoA → CoA + 1,2-diacyl-sn-glycerol 3-phosphate in the cytosol. 1-acylglycerol-3-phosphate O-acyltransferase (EC 2.3.1.51), no gene assigned.
- Phosphatidylglycerol + Diglucosyl-diacylglycerol ⇌ 1,2-Diacyl-sn-glycerol + Glycerophosphoglycoglycerolipid in the cytosol. Phosphatidylglycerol:membrane-derived-oligosaccharide-D-glucose (EC 2.7.8.20), no gene assigned.
- ATP + 1,2-Diacyl-sn-glycerol → ADP + 1,2-diacyl-sn-glycerol 3-phosphate in the cytosol. ATP:1,2-diacylglycerol 3-phosphotransferase (EC 2.7.1.107), no gene assigned.
- H2O + 1,2-Diacyl-sn-glycerol → Carboxylic acid + H+ + Glyceride in the cytosol. 1,2-Diacyl-sn-glycerol acylhydrolase (EC 3.1.1.3, 3.1.1.79), no gene assigned.
- UDP-glucose + 1,2-Diacyl-sn-glycerol ⇌ UDP + Glcbeta1->3acyl2Gro in the cytosol. UDPglucose:1,2-diacylglycerol 3-D-glucosyltransferase (EC 2.4.1.157), no gene assigned.